# DNA replication - Bacillus cytotoxicus
KEGG pathway bcy03030
Organism: Bacillus cytotoxicus (Prokaryotes > Bacteria > Bacilli > Bacillus)
Projected from a reference pathway through KEGG orthologs, so not all of it need apply to this organism.
Class: Genetic Information Processing > Replication and repair

Genes:
  Bcer98_2260: DNA polymerase III, epsilon subunit [K02342; EC 2.7.7.7]
  Bcer98_3288: DNA polymerase III, alpha subunit [K02337; EC 2.7.7.7]
  Bcer98_2470: DNA polymerase III, alpha subunit [K03763; EC 2.7.7.7]
  Bcer98_0018: DNA polymerase III, subunits gamma and tau [K02343; EC 2.7.7.7]
  Bcer98_0026: DNA polymerase III, delta prime subunit [K02341; EC 2.7.7.7]
  Bcer98_3050: DNA polymerase III, delta subunit [K02340; EC 2.7.7.7]
  Bcer98_0002: DNA polymerase III, beta subunit [K02338; EC 2.7.7.7]
  Bcer98_4008: replicative DNA helicase [K02314; EC 5.6.2.3]
  Bcer98_3020: DNA primase [K02316; EC 2.7.7.101]
  Bcer98_1615: single-strand binding protein [K03111]
  Bcer98_4013: single-strand binding protein [K03111]
  Bcer98_1321: ribonuclease H [K03469; EC 3.1.26.4]
  Bcer98_1324: ribonuclease H [K03469; EC 3.1.26.4]
  Bcer98_2489: Ribonuclease H [K03470; EC 3.1.26.4]
  Bcer98_3244: ribonuclease HIII [K03471; EC 3.1.26.4]
  Bcer98_3272: DNA polymerase I [K02335; EC 2.7.7.7]
  Bcer98_0286: DNA ligase, NAD-dependent [K01972; EC 6.5.1.2]
